A KEGG organism pathway
Organism: Halorubrum ruber (Prokaryotes > Archaea > Methanobacteriota > Halorubrum)
Derived from the reference map by orthology, which does not show that the pathway is active here.

[Reaction sequence 1 (genes listed for only part of it)]
1) L-Glutamate => 4-Aminobutanoate. Reaction R00261. No gene is listed for this step.
2) 4-Aminobutanoate <=> Succinate semialdehyde. 4-Aminobutanoate + 2-Oxoglutarate <=> Succinate semialdehyde + L-Glutamate (R01648, EC 2.6.1.19). Catalysed by 4-aminobutyrate aminotransferase: J7656_04010.
3) Succinate semialdehyde => Succinate. Succinate semialdehyde + NAD+ + H2O <=> Succinate + NADH + H+ (R00713, EC 1.2.1.16). Catalysed by succinate-semialdehyde dehydrogenase / glutarate-semialdehyde dehydrogenase: J7656_06670, J7656_07110. Alternatively: Succinate semialdehyde + NADP+ + H2O <=> Succinate + NADPH + H+ (R00714, EC 1.2.1.16, 1.2.1.79). Catalysed by succinate-semialdehyde dehydrogenase / glutarate-semialdehyde dehydrogenase: J7656_06670, J7656_07110.

[Further reactions]
L-Glutamate <=> Ammonia + 2-Oxoglutarate. L-Glutamate + NAD+ + H2O <=> 2-Oxoglutarate + Ammonia + NADH + H+ (R00243, EC 1.4.1.3). Catalysed by glutamate dehydrogenase (NAD(P)+): J7656_10325, J7656_10970.
L-Glutamate <=> Ammonia + 2-Oxoglutarate. L-Glutamate + NADP+ + H2O <=> 2-Oxoglutarate + Ammonia + NADPH + H+ (R00248, EC 1.4.1.3). Catalysed by glutamate dehydrogenase (NAD(P)+): J7656_10325, J7656_10970.
L-Glutamate => L-Glutamine. ATP + L-Glutamate + Ammonia <=> ADP + Orthophosphate + L-Glutamine (R00253, EC 6.3.1.2). Catalysed by glutamine synthetase: glnA (J7656_03145).
L-Glutamine => Ammonia + L-Glutamate. L-Glutamine + H2O <=> L-Glutamate + Ammonia (R00256, EC 3.5.1.2, 6.3.5.5). Catalysed by carbamoyl-phosphate synthase large subunit: carB (J7656_07320); carbamoyl-phosphate synthase small subunit: carA (J7656_03355); phosphoribosylformylglycinamidine synthase subunit PurQ / glutaminase: purQ (J7656_08725).
L-Glutamine => Carbamoyl phosphate. 2 ATP + L-Glutamine + HCO3- + H2O <=> 2 ADP + Orthophosphate + L-Glutamate + Carbamoyl phosphate (R00575, EC 6.3.5.5). Catalysed by carbamoyl-phosphate synthase large subunit: carB; carbamoyl-phosphate synthase small subunit: carA.
L-Glutamine => D-Glucosamine 6-phosphate. L-Glutamine + D-Fructose 6-phosphate <=> L-Glutamate + D-Glucosamine 6-phosphate (R00768, EC 2.6.1.16). Catalysed by glutamine---fructose-6-phosphate transaminase (isomerizing): glmS (J7656_09760), glmS (J7656_09865).
L-Glutamine => 5-Phosphoribosylamine. 5-Phosphoribosylamine + Diphosphate + L-Glutamate <=> L-Glutamine + 5-Phospho-alpha-D-ribose 1-diphosphate + H2O (R01072, EC 2.4.2.14). Catalysed by amidophosphoribosyltransferase: purF (J7656_07745).
Pyruvate => L-Alanine. L-Alanine + NAD+ + H2O <=> Pyruvate + Ammonia + NADH + H+ (R00396, EC 1.4.1.1). Catalysed by alanine dehydrogenase: J7656_14060.
L-Alanine => Pyruvate. L-Alanine + Glyoxylate <=> Pyruvate + Glycine (R00369, EC 2.6.1.44). Catalysed by alanine-glyoxylate transaminase / serine-glyoxylate transaminase / serine-pyruvate transaminase: J7656_09415.
L-Aspartate <=> Oxaloacetate. L-Aspartate + 2-Oxoglutarate <=> Oxaloacetate + L-Glutamate (R00355, EC 2.6.1.1). Catalysed by aspartate aminotransferase: J7656_08010, J7656_11165.
L-Asparagine => L-Aspartate. L-Asparagine + H2O <=> L-Aspartate + Ammonia (R00485, EC 3.5.1.1). Catalysed by L-asparaginase: J7656_03760; L-asparaginase / beta-aspartyl-peptidase: J7656_03320.
L-Aspartate <=> L-Asparagine. ATP + L-Aspartate + L-Glutamine + H2O <=> AMP + Diphosphate + L-Asparagine + L-Glutamate (R00578, EC 6.3.5.4). Catalysed by asparagine synthase (glutamine-hydrolysing): J7656_12655.
L-Aspartate => N6-(1,2-Dicarboxyethyl)-AMP. GTP + IMP + L-Aspartate <=> GDP + Orthophosphate + N6-(1,2-Dicarboxyethyl)-AMP (R01135, EC 6.3.4.4). Catalysed by adenylosuccinate synthase: J7656_08950.
N6-(1,2-Dicarboxyethyl)-AMP => Fumarate. N6-(1,2-Dicarboxyethyl)-AMP <=> Fumarate + AMP (R01083, EC 4.3.2.2). Catalysed by adenylosuccinate lyase: purB (J7656_11770).
L-Aspartate => N-Carbamoyl-L-aspartate. Carbamoyl phosphate + L-Aspartate <=> Orthophosphate + N-Carbamoyl-L-aspartate (R01397, EC 2.1.3.2). Catalysed by aspartate carbamoyltransferase catalytic subunit: pyrB (J7656_08130); aspartate carbamoyltransferase regulatory subunit: J7656_08135.
L-Aspartate => N-(L-Arginino)succinate. ATP + L-Citrulline + L-Aspartate <=> AMP + Diphosphate + N-(L-Arginino)succinate (R01954, EC 6.3.4.5). Catalysed by argininosuccinate synthase: J7656_01840.
N-(L-Arginino)succinate => Fumarate. N-(L-Arginino)succinate <=> Fumarate + L-Arginine (R01086, EC 4.3.2.1). Catalysed by argininosuccinate lyase: argH (J7656_01835).

The pathway described above: Alanine, aspartate and glutamate metabolism - Halorubrum ruber
KEGG pathway hss00250
Class: Metabolism > Amino acid metabolism
